Organism: Clostridium saccharobutylicum DSM 13864. Proteins placed by automatic annotation (unreviewed entries).

Sub-pathway: 2-oxobutanoate from L-threonine
Step 1 of 1: threonine ammonia-lyase (EC 4.3.1.19). Genes: ilvA (CLSA_c28180, U5MWE7)
  L-threonine = 2-oxobutanoate + NH4(+) [RHEA:22108]

Sub-pathway: 2-oxobutanoate from pyruvate
Step 1 of 3: (R)-citramalate synthase (EC 2.3.3.21). Genes: CLSA_c02680 (U5ML35)
  pyruvate + acetyl-CoA + H2O = (3R)-citramalate + CoA + H(+) [RHEA:19045]

Sub-pathway: L-isoleucine from 2-oxobutanoate
Step 1 of 4: acetolactate synthase (EC 2.2.1.6). Genes: ilvH (CLSA_c02670, U5MKH8), ilvB1 (CLSA_c02730, U5ML42), CLSA_c17270 (U5MSS9), ilvB2 (CLSA_c17280, U5MTE1)
  2 pyruvate + H(+) = (2S)-2-acetolactate + CO2 [RHEA:25249]
Step 2 of 4: ketol-acid reductoisomerase (NADP(+)) (EC 1.1.1.86); ketol-acid reductoisomerase [NAD(P)(+)] (EC 1.1.1.383). Genes: ilvC (CLSA_c02740, U5MNR3)
  (2R)-2,3-dihydroxy-3-methylbutanoate + NADP(+) = (2S)-2-acetolactate + NADPH + H(+) [RHEA:22068]
  (2R,3R)-2,3-dihydroxy-3-methylpentanoate + NADP(+) = (S)-2-ethyl-2-hydroxy-3-oxobutanoate + NADPH + H(+) [RHEA:13493]
Step 3 of 4: dihydroxy-acid dehydratase (EC 4.2.1.9). Genes: ilvD (CLSA_c02720, U5MKI6)
  (2R,3R)-2,3-dihydroxy-3-methylpentanoate = (S)-3-methyl-2-oxopentanoate + H2O [RHEA:27694]
  (2R)-2,3-dihydroxy-3-methylbutanoate = 3-methyl-2-oxobutanoate + H2O [RHEA:24809]
Step 4 of 4: branched-chain-amino-acid transaminase (EC 2.6.1.42). Genes: ilvE2 (CLSA_c12870, U5MNW7)
  L-isoleucine + 2-oxoglutarate = (S)-3-methyl-2-oxopentanoate + L-glutamate [RHEA:24801]
  L-valine + 2-oxoglutarate = 3-methyl-2-oxobutanoate + L-glutamate [RHEA:24813]
  L-leucine + 2-oxoglutarate = 4-methyl-2-oxopentanoate + L-glutamate [RHEA:18321]

Pathway: L-isoleucine biosynthesis (amino-acid biosynthesis) in Clostridium saccharobutylicum DSM 13864.
